Organism: Thiomonas delicata. Proteins placed by automatic annotation (unreviewed entries).

Sub-pathway: menaquinol from 1,4-dihydroxy-2-naphthoate
Step 2 of 2: demethylmenaquinone methyltransferase (EC 2.1.1.163); 2-methoxy-6-polyprenyl-1,4-benzoquinol methylase (EC 2.1.1.201). Genes: ubiE (THIARS_70193, A0A238D5K8)
  a 2-demethylmenaquinol + S-adenosyl-L-methionine = a menaquinol + S-adenosyl-L-homocysteine + H(+) [RHEA:42640]
  a 2-methoxy-6-(all-trans-polyprenyl)benzene-1,4-diol + S-adenosyl-L-methionine = a 5-methoxy-2-methyl-3-(all-trans-polyprenyl)benzene-1,4-diol + S-adenosyl-L-homocysteine + H(+) [RHEA:28286]

Pathway: menaquinone biosynthesis (quinol/quinone metabolism) in Thiomonas delicata.
